Organism: Teratosphaeria nubilosa. Proteins placed by automatic annotation (unreviewed entries).

Other members. Genes: EJ03DRAFT_194011 (A0A6G1L137), EJ03DRAFT_365178 (A0A6G1L4R7)

Pathway: selenocysteinyl-tRNA(Sec) biosynthesis (aminoacyl-trna biosynthesis) in Teratosphaeria nubilosa.
